L-arginine biosynthesis in Streptomyces armeniacus

Class: Amino-acid biosynthesis. Proteins placed by automatic annotation (unreviewed entries).

Sub-pathway: N(2)-acetyl-L-ornithine from L-glutamate
Step 1 of 4: amino-acid N-acetyltransferase (EC 2.3.1.1); glutamate N-acetyltransferase (EC 2.3.1.35). Genes: argJ (DVA86_05315, A0A345XKJ4)
  L-glutamate + acetyl-CoA = N-acetyl-L-glutamate + CoA + H(+) [RHEA:24292]
  N(2)-acetyl-L-ornithine + L-glutamate = N-acetyl-L-glutamate + L-ornithine [RHEA:15349]
Step 2 of 4: acetylglutamate kinase (EC 2.7.2.8). Genes: argB (DVA86_05310, A0A345XKJ3)
  N-acetyl-L-glutamate + ATP = N-acetyl-L-glutamyl 5-phosphate + ADP [RHEA:14629]
Step 3 of 4: N-acetyl-gamma-glutamyl-phosphate reductase (EC 1.2.1.38). Genes: argC (DVA86_05320, A0A345XKJ5)
  N-acetyl-L-glutamate 5-semialdehyde + phosphate + NADP(+) = N-acetyl-L-glutamyl 5-phosphate + NADPH + H(+) [RHEA:21588]
Step 4 of 4: acetylornithine transaminase (EC 2.6.1.11). Genes: argD (DVA86_05305, A0A345XKJ2)
  N(2)-acetyl-L-ornithine + 2-oxoglutarate = N-acetyl-L-glutamate 5-semialdehyde + L-glutamate [RHEA:18049]

Sub-pathway: carbamoyl phosphate from bicarbonate
Step 1 of 1: carbamoyl-phosphate synthase (glutamine-hydrolyzing) (EC 6.3.5.5). Genes: carA (DVA86_06800, A0A345XL85)
  hydrogencarbonate + L-glutamine + 2 ATP + H2O = carbamoyl phosphate + L-glutamate + 2 ADP + phosphate + 2 H(+) [RHEA:18633]
  L-glutamine + H2O = L-glutamate + NH4(+) [RHEA:15889]
Step 1 of 1: carbamoyl-phosphate synthase (glutamine-hydrolyzing) (EC 6.3.5.5); carbamoyl-phosphate synthase (ammonia) (EC 6.3.4.16). Genes: carB (DVA86_06805, A0A345XL86)
  hydrogencarbonate + L-glutamine + 2 ATP + H2O = carbamoyl phosphate + L-glutamate + 2 ADP + phosphate + 2 H(+) [RHEA:18633]
  hydrogencarbonate + NH4(+) + 2 ATP = carbamoyl phosphate + 2 ADP + phosphate + 2 H(+) [RHEA:18029]

Sub-pathway: L-arginine from L-ornithine and carbamoyl phosphate
Step 2 of 3: argininosuccinate synthase (EC 6.3.4.5). Genes: argG (DVA86_05285, A0A345XKI8)
  L-citrulline + L-aspartate + ATP = 2-(N(omega)-L-arginino)succinate + AMP + diphosphate + H(+) [RHEA:10932]

Not placed at a step:
Other members. Genes: argR (DVA86_05300, A0A345XKJ1)
